mycobacterial sulfolipid biosynthesis in Minicystis rosea
Subsystem of Minicystis-rosea (paromita98/RECONSTRUCTION-OF-GENOME-SCALE-METABOLIC-MODEL), a genome-scale metabolic model of Minicystis rosea. It holds 6 reactions and 5 genes.

reaction | equation | compartment | EC | gene rule | PMID
rxn06556_c0: Dodecanoyl-[acyl-carrier-protein] hydrolase | H2O + Dodecanoyl-ACP => H+ + ACP + ddca | cytosol | 3.1.2.21 | NZ_CP016211_1_2309254_2307209 or NZ_CP016211_1_4736361_4734124 or NZ_CP016211_1_5119726_5121930 or NZ_CP016211_1_5125871_5124018 or NZ_CP016211_1_5372550_5370310 | -
rxn08433_c0: fatty-acyl-ACP hydrolase | H2O + Decanoyl-ACP => H+ + ACP + Decanoate | cytosol | 3.1.2.14 | - | -
rxn08434_c0: fatty-acyl-ACP hydrolase | H2O + Myristoyl-ACP => H+ + ACP + Myristic acid | cytosol | 3.1.2.14 | - | -
rxn08438_c0: fatty-acyl-ACP hydrolase | H2O + Octanoyl-ACP => H+ + ACP + octanoate | cytosol | 3.1.2.14 | - | -
rxn09456_c0: fatty-acyl-ACP hydrolase | H2O + Octadecanoyl-ACP => H+ + ACP + ocdca | cytosol | 3.1.2.14 | - | -
rxn34724_c0: RXN-9548 | H2O + Stearoyl-[acyl-carrier protein] => H+ + ACP + ocdca | cytosol | 3.1.2.14 | - | -

Genes: NZ_CP016211_1_2309254_2307209, NZ_CP016211_1_4736361_4734124, NZ_CP016211_1_5119726_5121930, NZ_CP016211_1_5125871_5124018, NZ_CP016211_1_5372550_5370310